One subsystem of EMBL GEMs Litoreibacter ascidiaceicola DSM 100566, a genome-scale metabolic model of Litoreibacter ascidiaceicola DSM 100566: 12 reactions and 11 genes.
The model file names no subsystems; reactions are grouped by the subsystem or pathway that their identifiers have in BiGG, VMH, KEGG or MetaCyc, so a group may be only a fragment of its pathway.

1. Sedoheptulose 1,7-bisphosphate D-glyceraldehyde-3-phosphate-lyase, EC 4.1.2.13
   Sedoheptulose 1,7-bisphosphate <-> Dihydroxyacetone phosphate + D-Erythrose 4-phosphate  (cytosol)
   Genes: WP_073139010.1

2. Transaldolase, EC 2.2.1.2
   Glyceraldehyde 3-phosphate + Sedoheptulose 7-phosphate <-> D-Erythrose 4-phosphate + D-Fructose 6-phosphate  (cytosol)
   Genes: WP_073142522.1

3. Transketolase, EC 2.2.1.1
   D-Erythrose 4-phosphate + D-Xylulose 5-phosphate <-> D-Fructose 6-phosphate + Glyceraldehyde 3-phosphate  (cytosol)
   Genes: WP_073138982.1

4. Transketolase, EC 2.2.1.1
   Alpha-D-Ribose 5-phosphate + D-Xylulose 5-phosphate <-> Glyceraldehyde 3-phosphate + Sedoheptulose 7-phosphate  (cytosol)
   Genes: WP_073138982.1

5. Beta-D-Glucose-6-phosphate NADP+ 1-oxoreductase, EC 1.1.1.49
   Nicotinamide adenine dinucleotide phosphate + Beta D glucose 6 phosphate -> 6-phospho-D-glucono-1,5-lactone + H+ + Nicotinamide adenine dinucleotide phosphate - reduced  (cytosol)
   Genes: WP_073138643.1

6. Glucose 6-phosphate dehydrogenase, EC 1.1.1.49
   D-Glucose 6-phosphate + Nicotinamide adenine dinucleotide phosphate <-> 6-phospho-D-glucono-1,5-lactone + H+ + Nicotinamide adenine dinucleotide phosphate - reduced  (cytosol)
   Genes: WP_073138643.1

7. 6-phosphogluconolactonase, EC 3.1.1.31
   6-phospho-D-glucono-1,5-lactone + H2O -> 6-Phospho-D-gluconate + H+  (cytosol)
   Genes: WP_073138640.1

8. 6-phosphogluconate dehydratase, EC 4.2.1.12
   6-Phospho-D-gluconate -> 2-Dehydro-3-deoxy-D-gluconate 6-phosphate + H2O  (cytosol)
   Genes: WP_073138708.1

9. 2-dehydro-3-deoxy-phosphogluconate aldolase, EC 4.1.2.55
   2-Dehydro-3-deoxy-D-gluconate 6-phosphate -> Glyceraldehyde 3-phosphate + Pyruvate  (cytosol)
   Genes: WP_073138705.1

10. Phosphogluconate dehydrogenase, EC 1.1.1.44
   6-Phospho-D-gluconate + Nicotinamide adenine dinucleotide phosphate -> CO2 + Nicotinamide adenine dinucleotide phosphate - reduced + D-Ribulose 5-phosphate  (cytosol)
   Genes: WP_073141979.1

11. Ribulose 5-phosphate 3-epimerase, EC 5.1.3.1
   D-Ribulose 5-phosphate <-> D-Xylulose 5-phosphate  (cytosol)
   Genes: WP_073142477.1

12. Ribose-5-phosphate isomerase, EC 5.3.1.6
   Alpha-D-Ribose 5-phosphate <-> D-Ribulose 5-phosphate  (cytosol)
   Genes: WP_073139630.1 or WP_073145402.1

Genes: WP_073138705.1, WP_073138708.1, WP_073139010.1, WP_073138643.1, WP_073141979.1, WP_073138640.1, WP_073142477.1, WP_073139630.1, WP_073145402.1, WP_073142522.1, WP_073138982.1

Subsystem: Pentose phosphate pathway